Prostaglandin biosynthesis in Arabidopsis thaliana

Class: Lipid metabolism. Proteins placed by automatic annotation (unreviewed entries).

Member: prostaglandin-E synthase (EC 5.3.99.3). Genes: MJC20.26 (At5g42150, Q9FHX0)
  prostaglandin H2 = prostaglandin E2 [RHEA:12893]
  prostaglandin H2 = (12S)-hydroxy-(5Z,8E,10E)-heptadecatrienoate + malonaldehyde [RHEA:48644]
Other members. Genes: At5g42150 (Q7DY51)
